MapMan bin: Protein biosynthesis > organelle machinery > mitochondrial ribosome biogenesis > large ribosomal subunit proteome > component bL33m
Species: Glycine max
Database: MapMan bin assignment (MapMan store resource 533)
Identifier: 17.6.1.2.29
Parent bin: Protein biosynthesis > organelle machinery > mitochondrial ribosome biogenesis > large ribosomal subunit proteome

Genes assigned to this bin (3):
- glyma.13g274200
- LOC100778721 (50S ribosomal protein L33)
- LOC100811038 (50S ribosomal protein L33)
